AMP biosynthesis via salvage pathway in Laticauda laticaudata

Class: Purine metabolism. Proteins placed by automatic annotation (unreviewed entries).

Sub-pathway: AMP from adenine
Step 1 of 1: adenine phosphoribosyltransferase (EC 2.4.2.7). Genes: APRT (A0A8C5S769)
  AMP + diphosphate = 5-phospho-alpha-D-ribose 1-diphosphate + adenine [RHEA:16609]

Sub-pathway: AMP from adenosine
Step 1 of 1: adenosine kinase (EC 2.7.1.20). Genes: ADK (A0A8C5RL44)
  adenosine + ATP = AMP + ADP + H(+) [RHEA:20824]
